Two-component system - Halanaerobium praevalens
KEGG pathway hpk02020
Organism: Halanaerobium praevalens (Prokaryotes > Bacteria > Clostridia > Halanaerobium)
The steps and any description are KEGG's general ones. This genome's genes are matched to them by orthology.
Class: Environmental Information Processing > Signal transduction

Two-component signal transduction systems enable bacteria to sense, respond, and adapt to changes in their environment or in their intracellular state. Each two-component system consists of a sensor protein-histidine kinase (HK) and a response regulator (RR). In the prototypical two-component pathway, the sensor HK phosphorylates its own conserved His residue in response to a signal(s) in the environment. Subsequently, the phosphoryl group of HK is transferred onto a specific Asp residue on the RR. The activated RR can then effect changes in cellular physiology, often by regulating gene expression. Two-component pathways thus often enable cells to sense and respond to stimuli by inducing changes in transcription.

Interactions and regulation (reference wiring, genes placed by orthology):
Key: -> activation, -| inhibition, => induced expression, =| repressed expression, --- binding, -+- dissociation, ..> indirect effect, -/- lost interaction, ... state change.
Orthophosphate is linked to Hprae_1775 [phoR] (relation type not given)
Hprae_1775 [phoR] -> Hprae_1776 [phoB1] (phosphorylation)
Oxygen is linked to Hprae_0320 [resE] (relation type not given)
Hprae_0320 [resE] -> Hprae_0321 [resD]/Hprae_1990 [resD] (phosphorylation)
Hprae_1121 [atoC] => Hprae_1556 [atoD]; Hprae_1555 [atoA]; Hprae_1037 [atoE]; Hprae_0115 [ACAT]/Hprae_1552 [ACAT]
Hprae_1541 [rpoN] => Hprae_0842 [pilA]/Hprae_0870 [pilA]
the complex of Hprae_0535 [cheA] + Hprae_0054 [mcp] group (Hprae_0054 [mcp], Hprae_0119 [mcp], Hprae_0177 [mcp], Hprae_0231 [mcp], Hprae_0423 [mcp], Hprae_0515 [mcp], Hprae_0632 [mcp], Hprae_1181 [mcp], Hprae_1275 [mcp], Hprae_1312 [mcp], Hprae_1498 [mcp], Hprae_1542 [mcp], Hprae_1881 [mcp], Hprae_1901 [mcp], Hprae_1908 [mcp], Hprae_2031 [mcp]) + Hprae_0536 [cheW] -> Hprae_0229 [cheY]/Hprae_0539 [cheY]; Hprae_1891 [cheB]; Hprae_1882 [cheV] (phosphorylation)
Hprae_1891 [cheB] -| Hprae_0054 [mcp] group (demethylation)
Hprae_1892 [cheR] -> Hprae_0054 [mcp] group (methylation)
Hprae_1472 [arlS] -> Hprae_1473 [arlR] (phosphorylation)
Hprae_0187 [lytS] -> Hprae_0186 [lytT] (phosphorylation)
Hprae_1880 [flgM] -| Hprae_0569 [fliA]

Genes:
Hprae_1775: multi-sensor signal transduction histidine kinase [K07636; EC 2.7.13.3]
Hprae_1776: two component transcriptional regulator, winged helix family [K07658]
Hprae_1767: phosphate ABC transporter substrate-binding protein, PhoT family [K02040]
Hprae_1474: HtrA2 peptidase [K04771; EC 3.4.21.107]
Hprae_1876: flagellin domain protein [K02406]
Hprae_0569: RNA polymerase, sigma 28 subunit, FliA/WhiG subfamily [K02405]
Hprae_0554: MotA/TolQ/ExbB proton channel [K02556]
Hprae_0029: protein of unknown function DUF112 transmembrane [K07793]
Hprae_0028: hypothetical protein [K07794]
Hprae_0027: hypothetical protein [K07795]
Hprae_0320: multi-sensor signal transduction histidine kinase [K07651; EC 2.7.13.3]
Hprae_0321: two component transcriptional regulator, winged helix family [K07775]
Hprae_1990: two component transcriptional regulator, winged helix family [K07775]
Hprae_1403: response regulator receiver protein [K07668]
Hprae_0001: chromosomal replication initiator protein DnaA [K02313]
Hprae_1472: integral membrane sensor signal transduction histidine kinase [K18940; EC 2.7.13.3]
Hprae_1473: two component transcriptional regulator, winged helix family [K18941]
Hprae_0900: response regulator receiver protein [K07699]
Hprae_0757: malic protein NAD-binding protein [K00027; EC 1.1.1.38]
Hprae_0187: signal transduction histidine kinase, LytS [K07704; EC 2.7.13.3]
Hprae_0186: two component transcriptional regulator, LytTR family [K07705]
Hprae_1438: major facilitator superfamily MFS_1 [K08177]
Hprae_0532: carbon storage regulator, CsrA [K03563]
Hprae_1755: L-glutamine synthetase [K01915; EC 6.3.1.2]
Hprae_1121: sigma54 specific transcriptional regulator, Fis family [K07714]
Hprae_1556: butyryl-CoA:acetoacetate CoA-transferase alpha subunit [K01034; EC 2.8.3.8, 2.8.3.9]
Hprae_1555: butyryl-CoA:acetoacetate CoA-transferase beta subunit [K01035; EC 2.8.3.8, 2.8.3.9]
Hprae_1037: short chain fatty acid transporter [K02106]
Hprae_0115: acetyl-CoA acetyltransferase [K00626; EC 2.3.1.9]
Hprae_1552: acetyl-CoA acetyltransferase [K00626; EC 2.3.1.9]
Hprae_1541: RNA polymerase, sigma 54 subunit, RpoN [K03092]
Hprae_0842: hypothetical protein [K02650]
Hprae_0870: type II secretion system protein G [K02650]
Hprae_1892: MCP methyltransferase, CheR-type [K00575; EC 2.1.1.80]
Hprae_0054: methyl-accepting chemotaxis sensory transducer [K03406]
Hprae_0119: methyl-accepting chemotaxis sensory transducer with Cache sensor [K03406]
Hprae_0177: methyl-accepting chemotaxis sensory transducer [K03406]
Hprae_0231: methyl-accepting chemotaxis sensory transducer with Cache sensor [K03406]
Hprae_0423: methyl-accepting chemotaxis sensory transducer [K03406]
Hprae_0515: methyl-accepting chemotaxis sensory transducer with Cache sensor [K03406]
Hprae_0632: methyl-accepting chemotaxis sensory transducer with Cache sensor [K03406]
Hprae_1181: methyl-accepting chemotaxis sensory transducer [K03406]
Hprae_1275: methyl-accepting chemotaxis sensory transducer [K03406]
Hprae_1312: methyl-accepting chemotaxis sensory transducer [K03406]
Hprae_1498: methyl-accepting chemotaxis sensory transducer with Cache sensor [K03406]
Hprae_1542: methyl-accepting chemotaxis sensory transducer with Cache sensor [K03406]
Hprae_1881: methyl-accepting chemotaxis sensory transducer [K03406]
Hprae_1901: methyl-accepting chemotaxis sensory transducer with Cache sensor [K03406]
Hprae_1908: methyl-accepting chemotaxis sensory transducer with Cache sensor [K03406]
Hprae_2031: methyl-accepting chemotaxis sensory transducer with Cache sensor [K03406]
Hprae_0536: CheW protein [K03408]
Hprae_0535: CheA signal transduction histidine kinase [K03407; EC 2.7.13.3]
Hprae_0229: response regulator receiver protein [K03413]
Hprae_0539: response regulator receiver protein [K03413]
Hprae_1891: response regulator receiver modulated CheB methylesterase [K03412; EC 3.1.1.61, 3.5.1.44]
Hprae_1882: response regulator receiver modulated CheW protein [K03415]
Hprae_0033: Extracellular solute-binding protein, family 7 [K11688]
Hprae_0070: TRAP dicarboxylate transporter, DctP subunit [K11688]
Hprae_0034: Tripartite ATP-independent periplasmic transporter DctQ component [K11689]
Hprae_0068: Tripartite ATP-independent periplasmic transporter DctQ component [K11689]
Hprae_0035: TRAP dicarboxylate transporter, DctM subunit [K11690]
Hprae_0069: TRAP dicarboxylate transporter, DctM subunit [K11690]
Hprae_0516: transcriptional regulator, Crp/Fnr family [K10914]
Hprae_0837: transcriptional regulator, Crp/Fnr family [K10914]
Hprae_1843: L-glutaminase [K01425; EC 3.5.1.2]
Hprae_1821: outer membrane efflux protein [K12340]
Hprae_0510: UDP-N-Acetylglucosamine 2-epimerase [K01791; EC 5.1.3.14]
Hprae_1880: Anti-sigma-28 factor FlgM family protein [K02398]
